L-histidine degradation into L-glutamate in Thermoanaerobacter pseudethanolicus ATCC 33223

Class: Amino-acid degradation. Proteins placed by automatic annotation (unreviewed entries).

Sub-pathway: N-formimidoyl-L-glutamate from L-histidine
Step 1 of 3: histidine ammonia-lyase (EC 4.3.1.3). Genes: hutH (Teth39_1488, B0KAK3)
  L-histidine = trans-urocanate + NH4(+) [RHEA:21232]

Not placed at a step:
Other members. Genes: Teth39_1836 (B0KCB8)
